Riboflavin biosynthesis in Levilactobacillus bambusae

Class: Cofactor biosynthesis. Proteins placed by automatic annotation (unreviewed entries).

Sub-pathway: 2-hydroxy-3-oxobutyl phosphate from D-ribulose 5-phosphate
Step 1 of 1: 3,4-dihydroxy-2-butanone-4-phosphate synthase (EC 4.1.99.12); GTP cyclohydrolase II (EC 3.5.4.25). Genes: ribA (DCM90_05245, A0A2V1MZD6)
  D-ribulose 5-phosphate = (2S)-2-hydroxy-3-oxobutyl phosphate + formate + H(+) [RHEA:18457]
  GTP + 4 H2O = 2,5-diamino-6-hydroxy-4-(5-phosphoribosylamino)-pyrimidine + formate + 2 phosphate + 3 H(+) [RHEA:23704]

Sub-pathway: 5-amino-6-(D-ribitylamino)uracil from GTP
Step 2 of 4: diaminohydroxyphosphoribosylaminopyrimidine deaminase (EC 3.5.4.26); 5-amino-6-(5-phosphoribosylamino)uracil reductase (EC 1.1.1.193). Genes: ribD (DCM90_05255, A0A2V1MZD7)
  2,5-diamino-6-hydroxy-4-(5-phosphoribosylamino)-pyrimidine + H2O + H(+) = 5-amino-6-(5-phospho-D-ribosylamino)uracil + NH4(+) [RHEA:21868]
  5-amino-6-(5-phospho-D-ribitylamino)uracil + NADP(+) = 5-amino-6-(5-phospho-D-ribosylamino)uracil + NADPH + H(+) [RHEA:17845]

Sub-pathway: riboflavin from 2-hydroxy-3-oxobutyl phosphate and 5-amino-6-(D-ribitylamino)uracil
Step 1 of 2: 6,7-dimethyl-8-ribityllumazine synthase (EC 2.5.1.78). Genes: ribH (DCM90_05240, A0A2V1N1Z0)
  (2S)-2-hydroxy-3-oxobutyl phosphate + 5-amino-6-(D-ribitylamino)uracil = 6,7-dimethyl-8-(1-D-ribityl)lumazine + phosphate + 2 H2O + H(+) [RHEA:26152]
